A KEGG organism pathway
Organism: Sporosarcina psychrophila (Prokaryotes > Bacteria > Bacilli > Sporosarcina)
Genes are placed on KEGG's reference pathway by orthology. The organism may not use every step.

Interactions and regulation (reference wiring, genes placed by orthology)
- Key: -> activation, -| inhibition, => induced expression, =| repressed expression, --- binding, -+- dissociation, ..> indirect effect, -/- lost interaction, ... state change.
- Oxygen -> AZE41_04665 [ciaH]
- AZE41_04665 [ciaH] -> AZE41_04660 [ciaR] (phosphorylation)
- AZE41_18085 [luxS]/AZE41_06750 [luxS] is linked to R-THMF (relation type not given)
- AZE41_08760 [spo0B] -> AZE41_12440 [spo0A] (phosphorylation)

Genes
- AZE41_18085: S-ribosylhomocysteinase [K07173; EC 4.4.1.21]
- AZE41_06750: S-ribosylhomocysteinase [K07173; EC 4.4.1.21]
- AZE41_15135: RNA-binding protein Hfq [K03666]
- AZE41_00465: anthranilate synthase [K01657; EC 4.1.3.27]
- AZE41_04980: ethanolamine utilization protein EutJ [K01999]
- AZE41_09625: branched chain amino acid ABC transporter substrate-binding protein [K01999]
- AZE41_11435: hypothetical protein [K01999]
- AZE41_21120: branched-chain amino acid ABC transporter substrate-binding protein [K01999]
- AZE41_04985: ABC transporter permease [K01997]
- AZE41_09630: ABC transporter permease [K01997]
- AZE41_11425: hypothetical protein [K01997]
- AZE41_21115: ABC transporter permease [K01997]
- AZE41_11420: hypothetical protein [K01995, K01998]
- AZE41_04990: ABC transporter [K01998]
- AZE41_21110: amino acid ABC transporter [K01998]
- AZE41_09635: branched-chain amino acid ABC transporter permease [K01998]
- livG (AZE41_04995): ABC transporter ATP-binding protein [K01995]
- AZE41_09640: ABC transporter ATP-binding protein [K01995]
- AZE41_21105: ABC transporter ATP-binding protein [K01995]
- AZE41_05000: ABC transporter ATP-binding protein [K01996]
- AZE41_21100: ABC transporter ATP-binding protein [K01996]
- AZE41_11415: ABC transporter ATP-binding protein [K01996]
- AZE41_09645: ABC transporter ATP-binding protein [K01996]
- AZE41_08080: long-chain fatty acid--CoA ligase [K01897; EC 6.2.1.3]
- AZE41_17370: long-chain fatty acid--CoA ligase [K01897; EC 6.2.1.3]
- AZE41_17675: AMP-dependent synthetase [K01897; EC 6.2.1.3]
- AZE41_18265: GTP cyclohydrolase [K01497; EC 3.5.4.25]
- AZE41_18270: bifunctional diaminohydroxyphosphoribosylaminopyrimidine deaminase/5-amino-6-(5-phosphoribosylamino)uracil reductase [K11752; EC 3.5.4.26, 1.1.1.193]
- AZE41_04665: two-component sensor histidine kinase [K14982; EC 2.7.13.3]
- AZE41_04660: DNA-binding response regulator [K14983]
- AZE41_16935: peptide ABC transporter substrate-binding protein [K15580]
- AZE41_14245: peptide ABC transporter substrate-binding protein [K15580]
- AZE41_16930: peptide ABC transporter permease [K15581]
- AZE41_14240: peptide ABC transporter permease [K15581]
- AZE41_16925: peptide ABC transporter permease [K15582]
- AZE41_14235: peptide ABC transporter permease [K15582]
- AZE41_16920: peptide ABC transporter ATP-binding protein [K15583]
- AZE41_14230: peptide ABC transporter ATP-binding protein [K15583]
- AZE41_16915: peptide ABC transporter ATP-binding protein [K10823]
- AZE41_14225: peptide ABC transporter ATP-binding protein [K10823]
- AZE41_00525: ABC transporter substrate-binding protein [K02035]
- AZE41_14975: peptide ABC transporter substrate-binding protein [K02035]
- AZE41_18155: hypothetical protein [K02035]
- AZE41_00780: ABC transporter substrate-binding protein [K02035]
- AZE41_02785: hypothetical protein [K02035]
- AZE41_03110: hypothetical protein [K02035]
- AZE41_18690: hypothetical protein [K02035]
- AZE41_03695: hypothetical protein [K02035]
- AZE41_03710: peptide ABC transporter substrate-binding protein [K02035]
- AZE41_06025: peptide ABC transporter substrate-binding protein [K02035]
- AZE41_20980: peptide ABC transporter substrate-binding protein [K02035]
- AZE41_00515: peptide ABC transporter permease [K02033]
- AZE41_14970: ABC transporter permease [K02033]
- AZE41_18150: ABC transporter permease [K02033]
- AZE41_00770: peptide ABC transporter permease [K02033]
- AZE41_02790: ABC transporter permease [K02033]
- AZE41_03100: peptide ABC transporter permease [K02033]
- AZE41_18685: peptide ABC transporter [K02033]
- AZE41_20975: peptide ABC transporter permease [K02033]
- AZE41_03715: peptide ABC transporter permease [K02033]
- AZE41_00520: peptide ABC transporter permease [K02034]
- AZE41_14965: peptide ABC transporter permease [K02034]
- AZE41_18145: peptide ABC transporter permease [K02034]
- AZE41_00775: diguanylate cyclase [K02034]
- AZE41_02795: peptide ABC transporter permease [K02034]
- AZE41_03105: peptide ABC transporter permease [K02034]
- AZE41_18680: D-ala-D-ala transporter subunit [K02034]
- AZE41_03720: peptide ABC transporter permease [K02034]
- AZE41_20970: peptide ABC transporter permease [K02034]
- AZE41_20965: peptide ABC transporter ATP-binding protein [K02031]
- AZE41_03095: ABC transporter ATP-binding protein [K02031, K02032]
- AZE41_00505: dipeptide/oligopeptide/nickel ABC transporter ATP-binding protein [K02031]
- AZE41_00785: peptide ABC transporter ATP-binding protein [K02031]
- AZE41_02800: peptide ABC transporter ATP-binding protein [K02031]
- AZE41_03700: peptide ABC transporter ATP-binding protein [K02031]
- AZE41_14960: peptide ABC transporter ATP-binding protein [K02031]
- AZE41_18170: peptide ABC transporter ATP-binding protein [K02031]
- AZE41_18675: hypothetical protein [K02031]
- AZE41_20960: peptide ABC transporter ATP-binding protein [K02032]
- AZE41_00790: peptide ABC transporter substrate-binding protein [K02032]
- AZE41_00510: peptide ABC transporter substrate-binding protein [K02032]
- AZE41_18670: hypothetical protein [K02032]
- AZE41_03705: dipeptide/oligopeptide/nickel ABC transporter ATP-binding protein [K02032]
- AZE41_02805: dipeptide/oligopeptide/nickel ABC transporter ATP-binding protein [K02032]
- AZE41_00110: OxaA precursor [K03217]
- AZE41_02480: OxaA precursor [K03217]
- AZE41_17430: hypothetical protein [K02250]
- AZE41_18965: hypothetical protein [K02250]
- AZE41_08840: preprotein translocase subunit SecD [K12257]
- AZE41_01360: preprotein translocase subunit SecE [K03073]
- AZE41_04240: preprotein translocase subunit SecG [K03075]
- AZE41_01540: preprotein translocase subunit SecY [K03076]
- AZE41_08820: preprotein translocase subunit YajC [K03210]
- AZE41_17120: preprotein translocase subunit SecA [K03070; EC 7.4.2.8]
- secA (AZE41_17470): accessory Sec system translocase SecA2 [K03070; EC 7.4.2.8]
- AZE41_15675: signal recognition particle-docking protein FtsY [K03110]
- AZE41_15665: signal recognition particle protein [K03106; EC 3.6.5.4]
- AZE41_17445: DNA-binding response regulator [K07692]
- AZE41_08760: hypothetical protein [K06375; EC 2.7.-.-]
- AZE41_12440: sporulation transcription factor Spo0A [K07699]
- AZE41_21290: hypothetical protein [K20480]

Compounds on the reference map, across all species
Oxygen; Orthophosphate; Sulfate; Succinate semialdehyde; 4-Aminobutanoate; L-Noradrenaline; L-Adrenaline; L-Fucose; N-Butyryl-L-homoserine lactone; N-(3-Oxooctanoyl)homoserine lactone; N-Heptanoylhomoserine lactone; N-(3-Hydroxy-7-cis-tetradecenoyl)homoserine lactone; 2-Heptyl-3-hydroxy-quinolone; AI-2; 3',5'-Cyclic diGMP; CAI-1; N-Acyl-L-homoserine lactone; cis-11-Methyl-2-dodecenoic acid; 2-Heptyl-4(1H)-quinolone; N-(4-Coumaroyl)-L-homoserine lactone; (4S)-4-Hydroxy-5-phosphooxypentane-2,3-dione; N-(3-Hydroxybutanoyl)-L-homoserine lactone; N-Hexanoyl-L-homoserine lactone; N-(3-Oxohexanoyl)-L-homoserine lactone; N-Octanoyl-L-homoserine lactone; N-3-Hydroxyoctanoyl-L-homoserine lactone; N-3-Oxo-dodecanoyl-L-homoserine lactone; cis-2-Dodecenoic acid; AIP-1; CSP; CSP; Blp; SHP2; SHP3; cCF10; iCF10; cAD1; iAD1; ComX pheromone; PhrA pentapeptide; PhrC pentapeptide; PhrE pentapeptide; PhrF pentapeptide; PhrG pentapeptide; PhrH pentapeptide; PhrK pentapeptide; NprX peptide; PapR peptide; AIP-2; AIP-3; AIP-4; AgrD peptide; AgrD1 peptide; GBAP; R-THMF

This pathway is Quorum sensing - Sporosarcina psychrophila.
KEGG pathway spsy02024
Class: Cellular Processes > Cellular community - prokaryotes

Quorum sensing (QS) is a regulatory system that allows bacteria to share information about cell density and adjust gene expression accordingly. All QS bacteria produce and release chemical signal molecules called autoinducers (AIs) that increase in concentration as a function of cell density. The most commonly studied AIs belong to one of the following three categories: acylated homoserine lactones, also referred to as AI-1, used by Gram-negative bacteria; peptide signals, used by Gram-positive bacteria; and AI-2, used by both Gram-negative and Gram-positive bacteria. QS can be divided into at least 4 steps: production of AIs by the bacterial cell; release of AIs, either actively or passively, into the surrounding environment; recognition of AIs by specific receptors; and leading to changes in gene regulation once they exceed a threshold concentration. The processes controlled by QS include virulence, competence, conjugation, antibiotic production, motility, sporulation, and biofilm formation.

Related pathways
- Flagellar assembly
